Cysteine and methionine metabolism - Mannheimia succiniciproducens
KEGG pathway msu00270
Organism: Mannheimia succiniciproducens (Prokaryotes > Bacteria > other Gammaproteobacteria > Basfia)
Genes are placed on KEGG's reference pathway by orthology. The organism may not use every step.
Class: Metabolism > Amino acid metabolism

Cysteine and methionine are sulfur-containing amino acids. Cysteine is synthesized from serine through different pathways in different organism groups. In bacteria and plants, cysteine is converted from serine (via acetylserine) by transfer of hydrogen sulfide. In animals, methionine-derived homocysteine is used as sulfur source and its condensation product with serine (cystathionine) is converted to cysteine. Cysteine is metabolized to pyruvate in multiple routes. Methionine is an essential amino acid, which animals cannot synthesize. In bacteria and plants, methionine is synthesized from aspartate. S-Adenosylmethionine (SAM), synthesized from methionine and ATP, is a methyl group donor in many important transfer reactions including DNA methylation for regulation of gene expression. SAM may also be used to regenerate methionine in the methionine salvage pathway.

Methionine biosynthesis, aspartate => homoserine => methionine (module M00017, complete in this genome):
(1) L-Aspartate => 4-Phospho-L-aspartate. ATP + L-Aspartate <=> ADP + 4-Phospho-L-aspartate (R00480, EC 2.7.2.4). Catalysed by aspartate kinase: lysC (MS1613); bifunctional aspartokinase / homoserine dehydrogenase 1: lysC (MS1703).
(2) 4-Phospho-L-aspartate => L-Aspartate 4-semialdehyde. L-Aspartate 4-semialdehyde + Orthophosphate + NADP+ <=> 4-Phospho-L-aspartate + NADPH + H+ (R02291, EC 1.2.1.11). Catalysed by aspartate-semialdehyde dehydrogenase: asd (MS0006).
(3) L-Aspartate 4-semialdehyde <=> L-Homoserine. L-Homoserine + NAD+ <=> L-Aspartate 4-semialdehyde + NADH + H+ (R01773, EC 1.1.1.3). Catalysed by bifunctional aspartokinase / homoserine dehydrogenase 1: lysC. Alternatively: L-Homoserine + NADP+ <=> L-Aspartate 4-semialdehyde + NADPH + H+ (R01775, EC 1.1.1.3). Catalysed by bifunctional aspartokinase / homoserine dehydrogenase 1: lysC.
(4) L-Homoserine <=> O-Succinyl-L-homoserine. Succinyl-CoA + L-Homoserine <=> CoA + O-Succinyl-L-homoserine (R01777, EC 2.3.1.46). Catalysed by homoserine O-acetyltransferase/O-succinyltransferase: mET2 (MS0924).
(5) O-Succinyl-L-homoserine => L-Cystathionine. O-Succinyl-L-homoserine + L-Cysteine <=> L-Cystathionine + Succinate (R03260, EC 2.5.1.48). Catalysed by cystathionine gamma-synthase: metC (MS1627).
(6) From the product of step 3: L-Homoserine => O-Phospho-L-homoserine. ATP + L-Homoserine <=> ADP + O-Phospho-L-homoserine (R01771, EC 2.7.1.39). Catalysed by homoserine kinase: thrB (MS1702).
(7) O-Phospho-L-homoserine => L-Cystathionine. Reaction R13363. No gene is listed for this step.
(8) L-Cystathionine => L-Homocysteine. L-Cystathionine + H2O <=> L-Homocysteine + Ammonia + Pyruvate (R01286, EC 4.4.1.13). Catalysed by cysteine-S-conjugate beta-lyase: metC (MS1520).
(9) L-Homocysteine => L-Methionine. 5-Methyltetrahydrofolate + L-Homocysteine <=> Tetrahydrofolate + L-Methionine (R00946, EC 2.1.1.13). Catalysed by 5-methyltetrahydrofolate--homocysteine methyltransferase: metH (MS1009).

Cysteine biosynthesis, serine => cysteine (module M00021, complete in this genome):
(1) L-Serine <=> O-Acetyl-L-serine. L-Serine + Acetyl-CoA <=> O-Acetyl-L-serine + CoA (R00586, EC 2.3.1.30). Catalysed by serine O-acetyltransferase: cysE (MS2212).
(2) O-Acetyl-L-serine + Hydrogen sulfide => L-Cysteine. O-Acetyl-L-serine + Hydrogen sulfide <=> L-Cysteine + Acetate (R00897, EC 2.5.1.47). Catalysed by cysteine synthase: cysK (MS1770).

Cysteine biosynthesis, methionine => cysteine (module M00609, partly present):
(1) L-Methionine => S-Adenosyl-L-methionine. Orthophosphate + Diphosphate + S-Adenosyl-L-methionine <=> ATP + L-Methionine + H2O (R00177, EC 2.5.1.6). Catalysed by S-adenosylmethionine synthetase: metK (MS0669).
(2) S-Adenosyl-L-methionine => S-Adenosyl-L-homocysteine. Reaction R10404. No gene is listed for this step.
(3) S-Adenosyl-L-homocysteine => S-Ribosyl-L-homocysteine. S-Adenosyl-L-homocysteine + H2O <=> S-Ribosyl-L-homocysteine + Adenine (R00194, EC 3.2.2.9). Catalysed by adenosylhomocysteine nucleosidase: pfs (MS1537).
(4) S-Ribosyl-L-homocysteine => L-Homocysteine. S-Ribosyl-L-homocysteine <=> (S)-4,5-Dihydroxypentane-2,3-dione + L-Homocysteine (R01291, EC 4.4.1.21). Catalysed by S-ribosylhomocysteine lyase: luxS (MS0419).
(5) L-Homocysteine => L-Cystathionine. Reaction R10305. No gene is listed for this step.
(6) L-Cystathionine <=> L-Cysteine. Reaction R01001. No gene is listed for this step.

Further reactions:
5'-Methylthioadenosine => 5-Methylthio-D-ribose. 5'-Methylthioadenosine + H2O <=> Adenine + 5-Methylthio-D-ribose (R01401, EC 3.2.2.9). Catalysed by adenosylhomocysteine nucleosidase: pfs.
5'-Methylthioadenosine => S-Methyl-5-thio-D-ribose 1-phosphate. 5'-Methylthioadenosine + Orthophosphate <=> Adenine + S-Methyl-5-thio-D-ribose 1-phosphate (R01402, EC 2.4.2.28). Catalysed by purine-nucleoside/S-methyl-5'-thioadenosine phosphorylase / adenosine deaminase: MS1822.
Methanethiol => L-Methionine. O-Acetyl-L-homoserine + Methanethiol <=> L-Methionine + Acetate (R00651, EC 2.5.1.49). Catalysed by O-acetylhomoserine (thiol)-lyase: MS1347.
L-Homoserine => O-Acetyl-L-homoserine. Acetyl-CoA + L-Homoserine <=> CoA + O-Acetyl-L-homoserine (R01776, EC 2.3.1.31). Catalysed by homoserine O-acetyltransferase/O-succinyltransferase: mET2.
O-Acetyl-L-homoserine => L-Homocysteine. O-Acetyl-L-homoserine + Hydrogen sulfide <=> L-Homocysteine + Acetate (R01287, EC 2.5.1.49). Catalysed by O-acetylhomoserine (thiol)-lyase: MS1347.
O-Acetyl-L-homoserine => L-Homocysteine. O-Acetyl-L-homoserine + Thiosulfate + Thioredoxin + H+ <=> L-Homocysteine + Sulfite + Thioredoxin disulfide + Acetate (R02026). Catalysed by cystathionine gamma-synthase: metC; O-acetylhomoserine (thiol)-lyase: MS1347.
O-Acetyl-L-homoserine => L-Cystathionine. O-Acetyl-L-homoserine + L-Cysteine <=> L-Cystathionine + Acetate (R03217, EC 2.5.1.48). Catalysed by cystathionine gamma-synthase: metC.
O-Succinyl-L-homoserine => 2-Oxobutanoate. O-Succinyl-L-homoserine + H2O <=> 2-Oxobutanoate + Succinate + Ammonia (R00999, EC 2.5.1.48). Catalysed by cystathionine gamma-synthase: metC.
2-Oxobutanoate <=> (S)-2-Aminobutanoate. (S)-2-Aminobutanoate + 2-Oxoglutarate <=> 2-Oxobutanoate + L-Glutamate (R10991, EC 2.6.1.42). Catalysed by branched-chain amino acid aminotransferase: ilvE (MS0896).
O-Succinyl-L-homoserine => L-Homocysteine. O-Succinyl-L-homoserine + Hydrogen sulfide <=> L-Homocysteine + Succinate (R01288, EC 2.5.1.48). Catalysed by cystathionine gamma-synthase: metC.
L-Cysteine <=> Pyruvate. L-Cysteine + H2O <=> Hydrogen sulfide + Pyruvate + Ammonia (R00782, EC 4.4.1.13). Catalysed by cysteine-S-conjugate beta-lyase: metC.
3-Sulfino-L-alanine => 3-Sulfinylpyruvate. 3-Sulfino-L-alanine + 2-Oxoglutarate <=> 3-Sulfinylpyruvate + L-Glutamate (R02619, EC 2.6.1.1). Catalysed by aspartate aminotransferase: tyrB (MS1031).
L-Cysteine <=> Mercaptopyruvate. L-Cysteine + 2-Oxoglutarate <=> Mercaptopyruvate + Glutamate (R00896, EC 2.6.1.1). Catalysed by aspartate aminotransferase: tyrB.
L-Cysteate <=> 3-Sulfopyruvate. L-Cysteate + 2-Oxoglutarate <=> 3-Sulfopyruvate + L-Glutamate (R02433, EC 2.6.1.1). Catalysed by aspartate aminotransferase: tyrB.
L-Cysteine <=> D-Cysteine (R00903, EC 5.1.1.10). Catalysed by amino-acid racemase: racX (MS0014).
L-Cystine => Thiocysteine. L-Cystine + H2O <=> Pyruvate + Ammonia + Thiocysteine (R02408, EC 4.4.1.13). Catalysed by cysteine-S-conjugate beta-lyase: metC.
L-Serine => Dehydroalanine. L-Serine <=> Dehydroalanine + H2O (R00590, EC 4.3.1.17). Catalysed by L-serine dehydratase: sdaA (MS1311).
O-Phospho-L-serine <=> 3-Phosphonooxypyruvate. O-Phospho-L-serine + 2-Oxoglutarate <=> 3-Phosphonooxypyruvate + L-Glutamate (R04173, EC 2.6.1.52). Catalysed by phosphoserine aminotransferase: serC (MS1573).
3-Phosphonooxypyruvate <=> 3-Phospho-D-glycerate. 3-Phospho-D-glycerate + NAD+ <=> 3-Phosphonooxypyruvate + NADH + H+ (R01513, EC 1.1.1.95). Catalysed by D-3-phosphoglycerate dehydrogenase / 2-oxoglutarate reductase: serA (MS0068), serA (MS1743).
O-Phospho-L-serine => L-Cysteine. O-Phospho-L-serine + Hydrogen sulfide <=> L-Cysteine + Orthophosphate (R07274, EC 2.5.1.47). Catalysed by cysteine synthase: cysK.
(2R)-3-Sulfolactate <=> 3-Sulfopyruvate. (2R)-3-Sulfolactate + NAD+ <=> 3-Sulfopyruvate + NADH + H+ (R07136, EC 1.1.1.37). Catalysed by malate dehydrogenase: mdh (MS1266).

Modules complete in this genome:
Cysteine biosynthesis, serine => cysteine (M00021)
Methionine biosynthesis, aspartate => homoserine => methionine (M00017)
